MapMan bin: Redox homeostasis > ascorbate-based redox regulation > ascorbate peroxidase (APX)
Species: Populus trichocarpa
Database: MapMan bin assignment (PLAZA 5.0)
Identifier: 10.5.1
Parent bin: Redox homeostasis > ascorbate-based redox regulation

Genes assigned to this bin (11):
LOC18099176, LOC18100237, LOC7453643, LOC7454948, LOC7460959, LOC7463149, LOC7467602, LOC7468886, LOC7471595, LOC7491126, LOC7494249
